Regulon: Bostr.0556s0457 targets
Species: Boechera stricta
Database: PlantRegMap
Method: promoter motif matches that lie in conserved elements or pass the FunTFBS conservation filter

Targets with a functional binding site (FunTFBS) (21):
Bostr.30275s0443, Bostr.3148s0055, Bostr.26833s0854, Bostr.1460s0121, Bostr.23794s0253, Bostr.3148s0019, Bostr.7867s1562, Bostr.18351s0093, Bostr.25463s0405, Bostr.2128s0154, Bostr.25219s0088, Bostr.7867s0070, Bostr.7128s0268, Bostr.11793s0057, Bostr.29223s0019, Bostr.7128s0462, Bostr.26675s0351, Bostr.12659s0324, Bostr.0124s0100, Bostr.15697s0388, Bostr.13129s0238

Targets with a motif in a conserved element (72):
Bostr.0556s0117, Bostr.0556s0274, Bostr.0556s0361, Bostr.0556s0651, Bostr.0568s0247, Bostr.0568s0343, Bostr.0697s0085, Bostr.10199s0050, Bostr.10273s0221, Bostr.1040s0034, Bostr.1040s0080, Bostr.11793s0040, Bostr.12302s0037, Bostr.12302s0081, Bostr.12645s0026, Bostr.13158s0042, Bostr.13158s0083, Bostr.13671s0106, Bostr.14419s0060, Bostr.14547s0031, Bostr.1460s0181, Bostr.1460s0182, Bostr.15774s0027, Bostr.18351s0048, Bostr.18351s0277,
Bostr.18473s0010, Bostr.19424s0657, Bostr.19424s1097, Bostr.20055s0073, Bostr.20129s0174, Bostr.2021s0035, Bostr.2128s0095, Bostr.22495s0006, Bostr.23794s0131, Bostr.23794s0427, Bostr.23794s0687, Bostr.2392s0012, Bostr.25993s0326, Bostr.26675s0180, Bostr.26833s0143, Bostr.26833s0144, Bostr.26959s0206, Bostr.27991s0060, Bostr.28625s0139, Bostr.28625s0140, Bostr.2902s0206, Bostr.2902s0274, Bostr.29827s0063, Bostr.29827s0064, Bostr.29827s0076,
Bostr.29827s0077, Bostr.2983s0120, Bostr.2983s0169, Bostr.30057s0061, Bostr.30275s0220, Bostr.30275s0221, Bostr.30275s0344, Bostr.30275s0349, Bostr.30275s0449, Bostr.3148s0002, Bostr.3640s0060, Bostr.4824s0043, Bostr.7128s0426, Bostr.7128s0642, Bostr.7867s0528, Bostr.7867s0639, Bostr.7867s1306, Bostr.7867s1307, Bostr.7867s1378, Bostr.7867s1414, Bostr.7867s1509, Bostr.8819s0095
